Amino acid metabolism > amino acid degradation > gamma-aminobutyrate (GABA) > gamma-hydroxybutyrate formation > bifunctional gamma-hydroxybutyrate dehydrogenase and glyoxylate reductase
Lotus japonicus, MapMan bin assignment (MapMan store resource 543)

Identifier: 4.6.2.3.1
Parent bin: Amino acid metabolism > amino acid degradation > gamma-aminobutyrate (GABA) > gamma-hydroxybutyrate formation

Genes assigned to this bin (2):
- lotjagi3g1v0391100
- lotjagi3g1v0026900
